Serine biosynthesis in Morganella morganii sub morganii KT

Genome GCF_000286435.2 (Gammaproteobacteria); 4 of 4 orthologous groups present.

- SerA, Phosphoglycerate dehydrogenase (COG0111; EC 1.1.1.95): MU9_RS10300 (WP_004237316.1, 313 aa), MU9_RS13200 (WP_048884177.1, 376 aa), MU9_RS15415 (WP_004238348.1, 416 aa)
  (2R)-3-phosphoglycerate + NAD(+) = 3-phosphooxypyruvate + NADH + H(+)
- SerC, Phosphoserine aminotransferase (COG1932; EC 2.6.1.52): MU9_RS07945 (WP_004235818.1, 361 aa)
  (1) O-phospho-L-serine + 2-oxoglutarate = 3-phosphooxypyruvate + L-glutamate. (2) 4-(phosphooxy)-L-threonine + 2-oxoglutarate = (R)-3-hydroxy-2-oxo-4-phosphooxybutanoate + L-glutamate
- SerB, Phosphoserine phosphatase (COG0560; EC 3.1.3.3): MU9_RS03640 (WP_004904101.1, 224 aa), MU9_RS04290 (WP_004242106.1, 325 aa), MU9_RS08380 (WP_015422595.1, 220 aa), MU9_RS12075 (WP_004235521.1, 430 aa)
  (1) O-phospho-L-serine + H2O = L-serine + phosphate. (2) O-phospho-D-serine + H2O = D-serine + phosphate
- GlyA, Glycine/serine hydroxymethyltransferase (COG0112; EC 2.1.2.1): MU9_RS08760 (WP_004236943.1, 417 aa)
  (6R)-5,10-methylene-5,6,7,8-tetrahydrofolate + glycine + H2O = (6S)-5,6,7,8-tetrahydrofolate + L-serine
